Organism: Streptomyces aquilus. Proteins placed by automatic annotation (unreviewed entries).

Sub-pathway: 7,8-dihydroneopterin triphosphate from GTP
Step 1 of 1: GTP cyclohydrolase I (EC 3.5.4.16). Genes: folE (EJC51_27330, A0A3S9I515)
  GTP + H2O = 7,8-dihydroneopterin 3'-triphosphate + formate + H(+) [RHEA:17473]

Pathway: 7,8-dihydroneopterin triphosphate biosynthesis (cofactor biosynthesis) in Streptomyces aquilus.
